Isopentenyl diphosphate biosynthesis via DXP pathway in Hymenobacter oligotrophus

Class: Isoprenoid biosynthesis. Proteins placed by automatic annotation (unreviewed entries).

Sub-pathway: isopentenyl diphosphate from 1-deoxy-D-xylulose 5-phosphate
Step 1 of 6: 1-deoxy-D-xylulose-5-phosphate reductoisomerase (EC 1.1.1.267). Genes: dxr (D3Y59_00045, A0A3B7QVQ4)
  2-C-methyl-D-erythritol 4-phosphate + NADP(+) = 1-deoxy-D-xylulose 5-phosphate + NADPH + H(+) [RHEA:13717]
Step 2 of 6: 2-C-methyl-D-erythritol 4-phosphate cytidylyltransferase (EC 2.7.7.60). Genes: ispD (D3Y59_12490, A0A3B7R384)
  2-C-methyl-D-erythritol 4-phosphate + CTP + H(+) = 4-CDP-2-C-methyl-D-erythritol + diphosphate [RHEA:13429]
Step 3 of 6: 4-(cytidine 5'-diphospho)-2-C-methyl-D-erythritol kinase (EC 2.7.1.148). Genes: ispE (D3Y59_09395, A0A3B7R8N4)
  4-CDP-2-C-methyl-D-erythritol + ATP = 4-CDP-2-C-methyl-D-erythritol 2-phosphate + ADP + H(+) [RHEA:18437]
Step 4 of 6: 2-C-methyl-D-erythritol 2,4-cyclodiphosphate synthase (EC 4.6.1.12). Genes: ispF (D3Y59_14990, A0A3B7R3A4)
  4-CDP-2-C-methyl-D-erythritol 2-phosphate = 2-C-methyl-D-erythritol 2,4-cyclic diphosphate + CMP [RHEA:23864]
Step 5 of 6: (E)-4-hydroxy-3-methylbut-2-enyl-diphosphate synthase (flavodoxin) (EC 1.17.7.3); (E)-4-hydroxy-3-methylbut-2-enyl-diphosphate synthase (ferredoxin) (EC 1.17.7.1). Genes: ispG (D3Y59_03920, A0A3B7R059)
  (2E)-4-hydroxy-3-methylbut-2-enyl diphosphate + oxidized [flavodoxin] + H2O + 2 H(+) = 2-C-methyl-D-erythritol 2,4-cyclic diphosphate + reduced [flavodoxin] [RHEA:43604]
  (2E)-4-hydroxy-3-methylbut-2-enyl diphosphate + 2 oxidized [2Fe-2S]-[ferredoxin] + H2O = 2-C-methyl-D-erythritol 2,4-cyclic diphosphate + 2 reduced [2Fe-2S]-[ferredoxin] + H(+) [RHEA:26119]
Step 6 of 6: 4-hydroxy-3-methylbut-2-enyl diphosphate reductase (EC 1.17.7.4). Genes: ispH (D3Y59_09705, A0A3B7R0L6), ispH (D3Y59_07870, A0A3B7R0U8)
  dimethylallyl diphosphate + 2 oxidized [2Fe-2S]-[ferredoxin] + H2O = (2E)-4-hydroxy-3-methylbut-2-enyl diphosphate + 2 reduced [2Fe-2S]-[ferredoxin] + 2 H(+) [RHEA:24825]
  isopentenyl diphosphate + 2 oxidized [2Fe-2S]-[ferredoxin] + H2O = (2E)-4-hydroxy-3-methylbut-2-enyl diphosphate + 2 reduced [2Fe-2S]-[ferredoxin] + 2 H(+) [RHEA:24488]
